MapMan bin: Lipid metabolism > galactolipid and sulfolipid biosynthesis > plastidial UDP-glucose pyrophosphorylase
Species: Triticum dicoccoides
Database: MapMan bin assignment (PLAZA 5.0)
Identifier: 5.3.5
Parent bin: Lipid metabolism > galactolipid and sulfolipid biosynthesis

Genes assigned to this bin (3):
- TRIDC1AG043840
- TRIDC1BG049660
- TRIDC5BG066610
